pyrimidine deoxyribonucleotides de novo biosynthesis I

Organism: Cannabis sativa Purple Kush
Source: Csativa_pkCyc enzyme list, placed on PMN pathways by enzyme name (computationally predicted pathway/genome database)

Identifier: PWY-7184
Pathway class: Metabolic Clusters; Pyrimidine Deoxyribonucleotide De Novo Biosynthesis
Part of: superpathway of pyrimidine deoxyribonucleotides de novo biosynthesis; superpathway of pyrimidine deoxyribonucleotides de novo biosynthesis (E. coli)
Evidence in the reference record: experimental

Summary (from the reference record of this pathway):
General Background Pyrimidine and purine nucleoside triphosphates are the activated precursors of DNA and RNA. The pyrimidine deoxyribonucleoside triphosphates dCTP and dTTP are incorporated into DNA while the ribonucleoside triphosphates CTP and UTP are incorporated into RNA. In addition, their diphosphates form activated derivatives of other molecules, such as UDP-α-D-glucose, CMP-3-deoxy-β-D-manno-octulosonate and dTDP-α-D-fucopyranose, for use in biosynthesis of polysaccharides, glycoproteins and phospholipids [PMID 9576794, 12369616, 16024685, 16669783]. In addition to de novo biosynthesis, salvage pathways reutilize exogenous free bases and nucleosides and some of the resulting pyrimidine nucleotides can enter the de novo biosynthesis pathways (see pyrimidine ribonucleosides salvage I, pyrimidine nucleobases salvage I and pyrimidine deoxyribonucleosides salvage). The de novo biosynthetic pathways consume relatively large amounts of high energy phosphate and reducing power, and thus organisms prefer to use salvage pathways when possible. However, the de novo biosynthetic pathways are necessary when exogenous precursors are limiting. In order to conserve resources, the de novo pathways are regulated both by allosteric enzymes and at the gene expression level. These essential, evolutionarily conserved biosynthetic and salvage pathways are found in both prokaryotes and eukaryotes. About This Pathway The pathway shown here illustrates the most common route in which pyrimidine ribonucleotides (CDP and UDP) are converted to their corresponding deoxyribonucleotides, and the DNA-specific thymine deoxyribonucleoside triphosphate dTTP is formed. It is found in archaea, bacteria, fungi, plants and animals. Deoxyribonucleotides are synthesized by reduction of ribonucleotides at the C2' position, which in this pathway is catalyzed by the rate-limiting enzyme EC 1.17.4.1, ribonucleoside-diphosphate reductase. Since this enzyme, which plays a central role in DNA replication and repair, can only perform the reduction of nucleoside-diphosphates, the conversion of the product of de novo biosynthesis, UMP, to a deoxyuridine form requires phosphorylation to UDP followed by reduction to dUDP. Likewise, reduction of the first cytidine-nucleotide that is formed de novo, CTP, to a deoxycytidine form requires dephosphorylation to CDP followed by reduction to dCDP. Formation of the DNA-specific end product dTTP requires reductive methylation of dUMP to dTMP by 5,10-methylenetetrahydropteroyl mono-L-glutamate catalyzed by thymidylate synthase, EC 2.1.1.45 (some organisms have an alternative enzyme, as described in pyrimidine deoxyribonucleotides de novo biosynthesis III). The enzyme only accepts the mono-phosphorylated form dUMP. Thus, the first deoxyuridine nucleotide that is formed, dUDP, needs to be converted to the monophosphate form before it can be reduced/methylated. This is achieved in two steps - phosphorylation to dUTP, followed by the removal of a diphosphate group, resulting in dUMP. Once dTMP is formed, two phosphorylations follow to form dTTP. The first step is catalyzed by the highly specific thymidylate kinase, while the second step is catalyzed by the broad substrate range enzyme nucleoside diphosphate kinase. In organisms that contain the enzyme dCTP deaminase (EC 3.5.4.13"), a second route forms dUMP from dCDP (see pyrimidine deoxyribonucleotides de novo biosynthesis II).

Reaction steps:
1. UDP + a reduced thioredoxin => dUDP + an oxidized thioredoxin + H2O (EC 1.17.4.1; UDPREDUCT-RXN)
   enzyme: ribonucleoside-diphosphate reductase, encoded by PK27314.1, PK10278.1, PK21819.1, PK06115.1, PK02323.1
2. ATP + dUDP => ADP + dUTP (EC 2.7.4.6; DUDPKIN-RXN)
   no enzyme is linked to this step in the database
3. dUTP + H2O => H+ + dUMP + diphosphate (EC 3.6.1.23, 3.6.1.9; DUTP-PYROP-RXN)
   enzyme: dUTP diphosphatase, encoded by PK11272.1, PK17027.1
4. a 5,10-methylenetetrahydrofolate + dUMP => dTMP + a 7,8-dihydrofolate (EC 2.1.1.45; THYMIDYLATESYN-RXN)
   enzyme: thymidylate synthase, encoded by PK00931.1, PK20295.1, PK16945.1
5. ATP + dTMP => ADP + dTDP (EC 2.7.4.12, 2.7.4.13, 2.7.4.9; DTMPKI-RXN)
   enzyme: dTMP kinase, encoded by PK09570.1, PK12874.1, PK04921.1
6. ATP + dTDP => ADP + dTTP (EC 2.7.4.6; DTDPKIN-RXN)
   no enzyme is linked to this step in the database
7. H2O + CTP => H+ + phosphate + CDP (EC 3.6.1.15; RXN-12195)
   no enzyme is linked to this step in the database
8. CDP + a reduced thioredoxin => dCDP + an oxidized thioredoxin + H2O (EC 1.17.4.1; CDPREDUCT-RXN)
   enzyme: ribonucleoside-diphosphate reductase, encoded by PK27314.1, PK10278.1, PK21819.1, PK06115.1, PK02323.1
9. ATP + dCDP => ADP + dCTP (EC 2.7.4.6; DCDPKIN-RXN)
   no enzyme is linked to this step in the database

Genes (13): PK27314.1, PK10278.1, PK21819.1, PK06115.1, PK02323.1, PK11272.1, PK17027.1, PK00931.1, PK20295.1, PK16945.1, PK09570.1, PK12874.1, PK04921.1
